One subsystem of Gut microbiome atlas model msp_1014, a genome-scale metabolic model of unclassified Prevotella (metagenomic species pangenome msp_1014): 3 reactions.
The model file names no subsystems; reactions are grouped by the subsystem or pathway that their identifiers have in BiGG, VMH, KEGG or MetaCyc, so a group may be only a fragment of its pathway.

reaction | equation | compartment | EC | gene rule | PMID
L-Glutamate racemase | L-Glutamate <-> D-Glutamate | cytosol | 5.1.1.3 | - | -
UDP-N-acetylmuramoyl-L-alanine:D-glutamate ligase(ADP-forming) | ATP + D-Glutamate + UDP-N-acetylmuramoyl-L-alanine -> ADP + Phosphate + H+ + UDP-N-acetylmuramoyl-L-alanyl-D-glutamate | cytosol | 6.3.2.9 | - | -
UDP-N-acetylmuramate:L-alanine ligase (ADP-forming) | ATP + L-Alanine + UDP-MurNAc -> ADP + Phosphate + H+ + UDP-N-acetylmuramoyl-L-alanine | cytosol | 6.3.2.8 | - | -

Subsystem: D-Glutamine and D-glutamate metabolism